Organism: Mus musculus (translated from human by orthology)

Regulation collected from pathway and interaction resources:
- Apob (Apolipoprotein B-100) acts on [this gene product] [BioGRID, CellTalkDB, HINT, HPRD, IntAct, Lit-BM-17, Reactome; PMID 26224785, 9915855, 29650752, 27487388, 11358959]
- P4hb (Protein disulfide-isomerase) acts on [this gene product] [CellTalkDB, HINT, Reactome; PMID 9915855, 31395737, 37289586]
- Hnf4a (Hepatocyte nuclear factor 4-alpha) acts on [this gene product] [SPIKE; PMID 7961826]
- Signalling regulators without a cited paper, each inhibits [this gene product]: Srebf1 [Wang]
- Hnf4a (Hepatocyte nuclear factor 4-alpha) induces transcription of [this gene product] [ExTRI, PAZAR, TRRUST, DoRothEA confidence D; PMID 22357705, 15337761, 15547294, 7961826]
- Nr2f1 represses transcription of [this gene product] [ExTRI, TRRUST; PMID 20007910, 22357705]
- Srebf1 (Sterol regulatory element-binding protein 1) activates (majority of sources) or inhibits [this gene product] [SIGNOR, TFactS, DoRothEA confidence D; PMID 10455139, 11111091]
- Ppara (Peroxisome proliferator-activated receptor alpha) induces transcription of [this gene product] [ExTRI, NTNU.Curated; PMID 15537571]
- Ppargc1b (Peroxisome proliferator-activated receptor gamma coactivator 1-beta) induces transcription of [this gene product] [NTNU.Curated; PMID 16950764]
- Rxra (Retinoic acid receptor RXR-alpha) induces transcription of [this gene product] [NTNU.Curated; PMID 16950764]
- Srebf2 (Sterol regulatory element-binding protein 2) represses transcription of [this gene product] [DoRothEA-A, HTRI, HTRIdb, TFactS, TRRUST, DoRothEA confidence A; PMID 10455139]

Target: Mttp
Identifier: O08601
Protein name: Microsomal triglyceride transfer protein large subunit